TNFAIP8: predicted functional interactions
Reactome functional interaction network. Organism: Homo sapiens.

TNFAIP8 has a predicted functional interaction (classifier score) with HSPA9 (0.91).